# Valine, leucine and isoleucine biosynthesis - Brevibacterium luteolum
KEGG pathway blut00290
Organism: Brevibacterium luteolum (Prokaryotes > Bacteria > Actinomycetota > Brevibacterium)
Projected from a reference pathway through KEGG orthologs, so not all of it need apply to this organism.
Class: Metabolism > Amino acid metabolism

Valine/isoleucine biosynthesis, pyruvate => valine / 2-oxobutanoate => isoleucine (module M00019, complete in this genome):
1. Pyruvate => (S)-2-Acetolactate. (S)-2-Acetolactate + CO2 <=> 2 Pyruvate (R00226, EC 2.2.1.6). Catalysed by acetolactate synthase I/II/III large subunit: EW640_00415, EW640_04200, EW640_06615, EW640_08425, EW640_08525; acetolactate synthase I/III small subunit: ilvN (EW640_00420).
2. (S)-2-Acetolactate <=> 3-Hydroxy-3-methyl-2-oxobutanoic acid (R05071, EC 1.1.1.86). Catalysed by ketol-acid reductoisomerase: ilvC (EW640_00425).
3. 3-Hydroxy-3-methyl-2-oxobutanoic acid <=> (R)-2,3-Dihydroxy-3-methylbutanoate. (R)-2,3-Dihydroxy-3-methylbutanoate + NADP+ <=> 3-Hydroxy-3-methyl-2-oxobutanoic acid + NADPH + H+ (R04440, EC 1.1.1.86). Catalysed by ketol-acid reductoisomerase: ilvC.
- Alternative to steps 2-3: (S)-2-Acetolactate => (R)-2,3-Dihydroxy-3-methylbutanoate. (R)-2,3-Dihydroxy-3-methylbutanoate + NADP+ <=> (S)-2-Acetolactate + NADPH + H+ (R04439, EC 1.1.1.86). Catalysed by ketol-acid reductoisomerase: ilvC.
4. (R)-2,3-Dihydroxy-3-methylbutanoate => 3-Methyl-2-oxobutanoic acid. (R)-2,3-Dihydroxy-3-methylbutanoate <=> 3-Methyl-2-oxobutanoic acid + H2O (R04441, EC 4.2.1.9). Catalysed by dihydroxy-acid dehydratase: ilvD (EW640_00365).
5. 3-Methyl-2-oxobutanoic acid => L-Valine. L-Valine + 2-Oxoglutarate <=> 3-Methyl-2-oxobutanoic acid + L-Glutamate (R01214, EC 2.6.1.42). Catalysed by branched-chain amino acid aminotransferase: EW640_00450.
6. New starting compound: 2-Oxobutanoate => (S)-2-Aceto-2-hydroxybutanoate. Pyruvate + 2-Oxobutanoate <=> (S)-2-Aceto-2-hydroxybutanoate + CO2 (R08648, EC 2.2.1.6). Catalysed by acetolactate synthase I/II/III large subunit: EW640_00415, EW640_04200, EW640_06615, EW640_08425, EW640_08525; acetolactate synthase I/III small subunit: ilvN.
7. (S)-2-Aceto-2-hydroxybutanoate <=> (R)-3-Hydroxy-3-methyl-2-oxopentanoate (R05069, EC 1.1.1.86). Catalysed by ketol-acid reductoisomerase: ilvC.
8. (R)-3-Hydroxy-3-methyl-2-oxopentanoate <=> (R)-2,3-Dihydroxy-3-methylpentanoate. (R)-2,3-Dihydroxy-3-methylpentanoate + NADP+ <=> (R)-3-Hydroxy-3-methyl-2-oxopentanoate + NADPH + H+ (R05068, EC 1.1.1.86). Catalysed by ketol-acid reductoisomerase: ilvC.
9. (R)-2,3-Dihydroxy-3-methylpentanoate => (S)-3-Methyl-2-oxopentanoic acid. (R)-2,3-Dihydroxy-3-methylpentanoate <=> (S)-3-Methyl-2-oxopentanoic acid + H2O (R05070, EC 4.2.1.9). Catalysed by dihydroxy-acid dehydratase: ilvD.
10. (S)-3-Methyl-2-oxopentanoic acid => L-Isoleucine. L-Isoleucine + 2-Oxoglutarate <=> (S)-3-Methyl-2-oxopentanoic acid + L-Glutamate (R02199, EC 2.6.1.42). Catalysed by branched-chain amino acid aminotransferase: EW640_00450.

Leucine biosynthesis, 2-oxoisovalerate => 2-oxoisocaproate (module M00432, complete in this genome):
1. 3-Methyl-2-oxobutanoic acid + Acetyl-CoA => alpha-Isopropylmalate. alpha-Isopropylmalate + CoA <=> Acetyl-CoA + 3-Methyl-2-oxobutanoic acid + H2O (R01213, EC 2.3.3.13). Catalysed by 2-isopropylmalate synthase: leuA (EW640_02230).
2. alpha-Isopropylmalate <=> (2R,3S)-3-Isopropylmalate. alpha-Isopropylmalate <=> 2-Isopropylmaleate + H2O (R03968, EC 4.2.1.33). Catalysed by 3-isopropylmalate/(R)-2-methylmalate dehydratase large subunit: leuC (EW640_00615); 3-isopropylmalate/(R)-2-methylmalate dehydratase small subunit: leuD (EW640_00620). Then: (2R,3S)-3-Isopropylmalate <=> 2-Isopropylmaleate + H2O (R04001, EC 4.2.1.33). Catalysed by 3-isopropylmalate/(R)-2-methylmalate dehydratase large subunit: leuC; 3-isopropylmalate/(R)-2-methylmalate dehydratase small subunit: leuD.
3. (2R,3S)-3-Isopropylmalate => 4-Methyl-2-oxopentanoate. (2R,3S)-3-Isopropylmalate + NAD+ <=> (2S)-2-Isopropyl-3-oxosuccinate + NADH + H+ (R04426, EC 1.1.1.85). Catalysed by 3-isopropylmalate dehydrogenase: EW640_00445. Then: 4-Methyl-2-oxopentanoate + CO2 <=> (2S)-2-Isopropyl-3-oxosuccinate (R01652). Non-enzymatic.

Isoleucine biosynthesis, pyruvate => 2-oxobutanoate (module M00535, partly present):
1. Pyruvate => (R)-2-Methylmalate. Reaction R07399. No gene is listed for this step.
2. (R)-2-Methylmalate => 2-Methylmaleate. (R)-2-Methylmalate <=> 2-Methylmaleate + H2O (R03896, EC 4.2.1.35). Catalysed by 3-isopropylmalate/(R)-2-methylmalate dehydratase large subunit: leuC; 3-isopropylmalate/(R)-2-methylmalate dehydratase small subunit: leuD.
3. 2-Methylmaleate => D-erythro-3-Methylmalate. 2-Methylmaleate + H2O <=> D-erythro-3-Methylmalate (R03898, EC 4.2.1.35). Catalysed by 3-isopropylmalate/(R)-2-methylmalate dehydratase large subunit: leuC; 3-isopropylmalate/(R)-2-methylmalate dehydratase small subunit: leuD.
4. D-erythro-3-Methylmalate => 2-Oxobutanoate. 2-Oxobutanoate + CO2 + NADH + H+ <=> D-erythro-3-Methylmalate + NAD+ (R00994, EC 1.1.1.85). Catalysed by 3-isopropylmalate dehydrogenase: EW640_00445.

Further reactions:
- L-Threonine => 2-Oxobutanoate. L-Threonine <=> 2-Oxobutanoate + Ammonia (R00996, EC 4.3.1.19). Catalysed by threonine dehydratase: EW640_07620, ilvA (EW640_12810).
- 3-Methyl-2-oxobutanoic acid => L-Valine. L-Valine + H2O + NAD+ <=> 3-Methyl-2-oxobutanoic acid + Ammonia + NADH + H+ (R01434, EC 1.4.1.9). Catalysed by leucine dehydrogenase: EW640_00820.
- (S)-3-Methyl-2-oxopentanoic acid => L-Isoleucine. L-Isoleucine + NAD+ + H2O <=> (S)-3-Methyl-2-oxopentanoic acid + Ammonia + NADH + H+ (R02196, EC 1.4.1.9). Catalysed by leucine dehydrogenase: EW640_00820.
- L-Leucine <=> 4-Methyl-2-oxopentanoate. L-Leucine + H2O + NAD+ <=> 4-Methyl-2-oxopentanoate + Ammonia + NADH + H+ (R01088, EC 1.4.1.9). Catalysed by leucine dehydrogenase: EW640_00820.
- L-Leucine <=> 4-Methyl-2-oxopentanoate. L-Leucine + 2-Oxoglutarate <=> 4-Methyl-2-oxopentanoate + L-Glutamate (R01090, EC 2.6.1.42). Catalysed by branched-chain amino acid aminotransferase: EW640_00450.

Modules complete in this genome:
- Valine/isoleucine biosynthesis, pyruvate => valine / 2-oxobutanoate => isoleucine (M00019)
- Isoleucine biosynthesis, threonine => 2-oxobutanoate => isoleucine (M00570)
- Leucine biosynthesis, 2-oxoisovalerate => 2-oxoisocaproate (M00432)
